# Solute transport > carrier-mediated transport > TOC superfamily > sugar efflux transporter (SWEET)

Organism: Tarenaya hassleriana
Source: MapMan bin assignment (PLAZA 5.0)

Genes assigned to this bin (21):
THA.LOC104812068 THA.LOC104813694 THA.LOC104820290 THA.LOC104821527 THA.LOC104825289 THA.LOC104825055 THA.LOC104815578 THA.LOC104821567 THA.LOC104805798 THA.LOC104807003 THA.LOC104811567 THA.LOC104813253 THA.LOC104822581 THA.LOC104800289 THA.LOC104805400 THA.LOC104806005 THA.LOC104798936 THA.LOC104798979 THA.LOC104818176 THA.LOC104802578 THA.LOC104825481

Identifier: 24.2.6.1
Parent bin: Solute transport > carrier-mediated transport > TOC superfamily
